Gut microbiome atlas model msp_1096: Glyoxylate and dicarboxylate metabolism
Organism: unclassified Oscillospiraceae (metagenomic species pangenome msp_1096)
10 reactions.
The model file names no subsystems; reactions are grouped by the subsystem or pathway that their identifiers have in BiGG, VMH, KEGG or MetaCyc, so a group may be only a fragment of its pathway.

- 4-Hydroxy-2-oxoglutarate -> Pyruvate + Glyoxalate in the cytosol. 4-Hydroxy-2-oxoglutarate glyoxylate-lyase (EC 4.1.3.16, 4.1.1.3, 4.1.2.14), no gene assigned.
- NADPH + Glyoxalate + H+ -> NADP + Glycolate in the cytosol. Glycolate:NADP+ oxidoreductase (EC 1.1.1.79, 1.1.1.26), no gene assigned.
- O2 + Glycolate -> H2O2 + Glyoxalate in the cytosol. (S)-2-Hydroxy-acid:oxygen 2-oxidoreductase (EC 1.1.3.15), no gene assigned.
- NAD + Formate -> NADH + CO2 in the cytosol. Formate:NAD+ oxidoreductase (EC 1.2.1.2), no gene assigned.
- NAD + Glycine + Tetrahydrofolate <-> NADH + CO2 + NH3 + 5-10-Methylenetetrahydrofolate in the cytosol. glycine synthase (EC 2.1.2.10), no gene assigned.
- H2O + NAD + Glycolaldehyde -> NADH + 2 H+ + Glycolate in the cytosol. glycolaldehyde:NAD+ oxidoreductase (EC 1.2.1.21), no gene assigned.
- H2O + 2-Phosphoglycolate -> Phosphate + H+ + Glycolate in the cytosol. 2-Phosphoglycolate phosphohydrolase (EC 3.1.3.18), no gene assigned.
- NADH + H+ + Tartronate semialdehyde -> NAD + Glycerate in the cytosol. (R)-Glycerate:NAD+ oxidoreductase (EC 1.1.1.60), no gene assigned.
- NADPH + H+ + Tartronate semialdehyde -> NADP + Glycerate in the cytosol. (R)-Glycerate:NADP+ oxidoreductase (EC 1.1.1.60), no gene assigned.
- 2-Oxoglutarate + L-Glutamine + 2 H+ + 2 Reducedferredoxin -> 2 L-Glutamate + 2 Oxidizedferredoxin in the cytosol. L-Glutamate:ferredoxin oxidoreductase (transaminating) (EC 1.4.7.1), no gene assigned.